L-rhamnose degradation in Schleiferilactobacillus shenzhenensis LY-73

Class: Carbohydrate degradation. Proteins placed by automatic annotation (unreviewed entries).

Sub-pathway: glycerone phosphate from L-rhamnose
Step 1 of 3: L-rhamnose isomerase (EC 5.3.1.14). Genes: rhaA (L248_0680, U4TIW5)
  L-rhamnopyranose = L-rhamnulose [RHEA:23160]
Step 2 of 3: rhamnulokinase (EC 2.7.1.5). Genes: rhaB (L248_0679, U4TMV8)
  L-rhamnulose + ATP = L-rhamnulose 1-phosphate + ADP + H(+) [RHEA:20117]
Step 3 of 3: rhamnulose-1-phosphate aldolase (EC 4.1.2.19). Genes: rhaD (L248_0681, U4TTI4)
  L-rhamnulose 1-phosphate = (S)-lactaldehyde + dihydroxyacetone phosphate [RHEA:19689]
